# Cell division > DNA replication > initiation > GINS DNA replication fork maintenance complex > component PSF2

Organism: Cucumis sativus
Source: MapMan bin assignment (MapMan store resource 536)

Genes assigned to this bin (1):
- csav3_4g009680

Identifier: 13.1.2.5.2
Parent bin: Cell division > DNA replication > initiation > GINS DNA replication fork maintenance complex
